Ubiquinone and other terpenoid-quinone biosynthesis in unclassified Muribaculaceae (metagenomic species pangenome msp_1692)
Subsystem of Gut microbiome atlas model msp_1692, a genome-scale metabolic model of unclassified Muribaculaceae (metagenomic species pangenome msp_1692). It holds 10 reactions.
The model file names no subsystems; reactions are grouped by the subsystem or pathway that their identifiers have in BiGG, VMH, KEGG or MetaCyc, so a group may be only a fragment of its pathway.

1. L-Tyrosine:2-oxoglutarate aminotransferase, EC 2.6.1.1, 2.6.1.1, 2.6.1.9, 2.6.1.5, 2.6.1.57, 2.6.1.9
   2-Oxoglutarate + L-Tyrosine <-> L-Glutamate + p-hydroxyphenylpyruvate  (cytosol)

2. Chorismate hydroxymutase, EC 5.4.4.2, 5.4.99.6
   Chorismate <-> Isochorismate  (cytosol)

3. 2-succinyl-5-enolpyruvyl-6-hydroxy-3-cyclohexene-1-carboxylate, EC 2.2.1.9
   2-Oxoglutarate + H+ + Isochorismate -> CO2 + 2-Succinyl-5-enolpyruvyl-6-hydroxy-3-cyclohexene-1-carboxylate  (cytosol)

4. O-succinylbenzoate-CoA synthase, EC 4.2.1.-, 4.2.1.113
   SHCHC -> H2O + Succinylbenzoate  (cytosol)

5. O-Succinylbenzoate:CoA ligase (AMP-forming), EC 6.2.1.26
   ATP + CoA + H+ + Succinylbenzoate -> PPi + AMP + Succinylbenzoyl-CoA  (cytosol)

6. rxn05024, EC 4.1.3.36
   H+ + Succinylbenzoyl-CoA -> H2O + 1,4-Dihydroxy-2-naphthoyl-CoA  (cytosol)

7. rxn03397, EC 2.1.1.-
   S-Adenosyl-L-methionine + 2-Octaprenyl-6-methoxy-1,4-benzoquinone -> S-Adenosyl-homocysteine + H+ + 2-Octaprenyl-3-methyl-6-methoxy-1,4-benzoquinone  (cytosol)

8. rxn04673, EC 2.5.1.-
   1-4-Dihydroxy-2-naphthoate + Phytyl diphosphate -> CO2 + PPi + H+ + Demethylphylloquinone  (cytosol)

9. rxn04674, EC 2.1.1.-
   S-Adenosyl-L-methionine + Demethylphylloquinone -> S-Adenosyl-homocysteine + H+ + Vitamin K1  (cytosol)

10. s-adenosylmethione:2-demethylmenaquinol methyltransferase, EC 2.1.1.-
   S-Adenosyl-L-methionine + H+ + 2dmmq7 -> S-Adenosyl-homocysteine + mql7  (cytosol)